Organism: Vibrio qinghaiensis. Proteins placed by automatic annotation (unreviewed entries).

Sub-pathway: glutaryl-CoA from L-lysine
Step 6 of 6: dihydrolipoyllysine-residue succinyltransferase (EC 2.3.1.61). Genes: CCZ37_09050 (A0A223MYU2)
  N(6)-[(R)-dihydrolipoyl]-L-lysyl-[protein] + succinyl-CoA = N(6)-[(R)-S(8)-succinyldihydrolipoyl]-L-lysyl-[protein] + CoA [RHEA:15213]

Pathway: L-lysine degradation via saccharopine pathway (amino-acid degradation) in Vibrio qinghaiensis.
